One subsystem of Path2Models BMID000000140574, a genome-scale metabolic model of Acidovorax sp. (strain JS42): 20 reactions and 36 genes.
The model assigns no subsystems; reactions are grouped by the KEGG pathway of their KEGG reaction, so a group may be only a fragment of its pathway. Arrows are two-way because the pipeline did not curate directions.

reaction | equation | compartment | EC | gene rule | PMID
pyruvate:pyruvate acetaldehydetransferase (decarboxylating) | H(+) + 2 pyruvate ⇌ CO(2) + 2-acetyllactate | intracellular | 2.2.1.6, 4.1.3.18 | Ajs_1769 or Ajs_1770 or Ajs_2520 or MetaCyc_GHWE_1792_MONOMER or MetaCyc_GHWE_1793_MONOMER or MetaCyc_GHWE_2552_MONOMER | -
2,3-Dihydroxy-3-methylbutanoate:NADP+ oxidoreductase (isomerizing) | H(+) + 2-acetyllactate + NADPH ⇌ NADP(+) + 2,3-dihydroxy-3-methylbutanoate | intracellular | 1.1.1.86 | Ajs_1771 or MetaCyc_GHWE_1794_MONOMER | -
2,3-Dihydroxy-3-methylbutanoate hydro-lyase | 2,3-dihydroxy-3-methylbutanoate ⇌ H2O + 3-methyl-2-oxobutanoate | intracellular | 4.2.1.9 | Ajs_1071 or Ajs_1072 or MetaCyc_GHWE_1078_MONOMER or MetaCyc_GHWE_1079_MONOMER | -
L-Valine:2-oxoglutarate aminotransferase | 3-methyl-2-oxobutanoate + L-glutamate ⇌ L-valine zwitterion + 2-oxoglutarate | intracellular | 2.6.1.42, 2.6.1.6 | Ajs_0182 or Ajs_3207 or MetaCyc_GHWE_182_MONOMER | -
5,10-Methylenetetrahydrofolate:3-methyl-2-oxobutanoate hydroxymethyltransferase | (6R)-5,10-methylenetetrahydrofolate + H2O + 3-methyl-2-oxobutanoate ⇌ (6S)-5,6,7,8-tetrahydrofolate + 2-dehydropantoate | intracellular | 2.1.2.11 | Ajs_3499 or MetaCyc_GHWE_3544_MONOMER | -
(R)-Pantoate:NADP+ 2-oxidoreductase | H(+) + NADPH + 2-dehydropantoate ⇌ NADP(+) + (R)-pantoate | intracellular | 1.1.1.169 | Ajs_3139 or MetaCyc_GHWE_3181_MONOMER | -
(R)-Pantoate:beta-alanine ligase (AMP-forming) | H(+) + diphosphate(3-) + AMP + (R)-pantothenate ⇌ beta-alanine zwitterion + ATP + (R)-pantoate | intracellular | 6.3.2.1 | Ajs_3500 or MetaCyc_GHWE_3545_MONOMER | -
L-aspartate 1-carboxy-lyase (beta-alanine-forming) | H(+) + L-aspartate(1-) ⇌ CO(2) + beta-alanine zwitterion | intracellular | 4.1.1.11, 4.1.1.15 | Ajs_3494 or MetaCyc_GHWE_3539_MONOMER | -
Pantothenate amidohydrolase | H2O + (R)-pantothenate ⇌ beta-alanine zwitterion + (R)-pantoate | intracellular | 3.5.1.22 | Ajs_3500 | -
N-[(R)-4'-Phosphopantothenoyl]-L-cysteine carboxy-lyase | H(+) + N-[(R)-4-phosphonatopantothenoyl]-L-cysteinate ⇌ CO(2) + D-pantetheine 4'-phosphate | intracellular | 4.1.1.36 | Ajs_1001 or MetaCyc_GHWE_1008_MONOMER | -
ATP:pantothenate 4'-phosphotransferase | H(+) + D-pantetheine 4'-phosphate + ADP ⇌ pantetheine + ATP | intracellular | 2.7.1.33, 2.7.1.34 | Ajs_0534 | -
ATP:pantetheine-4'-phosphate adenylyltransferase | H(+) + ATP + D-pantetheine 4'-phosphate ⇌ diphosphate(3-) + 3'-dephospho-CoA(2-) | intracellular | 2.7.7.3 | Ajs_3516 or MetaCyc_GHWE_3561_MONOMER | -
ATP:dephospho-CoA 3'-phosphotransferase | H(+) + CoA + ADP ⇌ ATP + 3'-dephospho-CoA(2-) | intracellular | 2.7.1.24 | Ajs_0802 or MetaCyc_GHWE_805_MONOMER | -
Dephospho-CoA nucleotidohydrolase | H2O + 3'-dephospho-CoA(2-) ⇌ 2 H(+) + AMP + D-pantetheine 4'-phosphate | intracellular | 3.6.1.9 | Ajs_3516 | -
[Acyl-carrier-protein] 4'-pantetheine-phosphohydrolase | H2O + holo-[acyl-carrier protein] ⇌ apo-[acyl-carrier protein] + D-pantetheine 4'-phosphate | intracellular | 3.1.4.14 | MetaCyc_GHWE_2369_MONOMER | -
CoA:apo-[acyl-carrier-protein] pantetheinephosphotransferase | CoA + apo-[acyl-carrier protein] ⇌ adenosine 3',5'-bisphosphate + holo-[acyl-carrier protein] | intracellular | 2.7.8.-, 2.7.8.7 | Ajs_3262 or Ajs_3071 or MetaCyc_GHWE_3113_MONOMER or MetaCyc_GHWE_3305_MONOMER | -
(R)-4'-Phosphopantothenate:L-cysteine ligase | H(+) + diphosphate(3-) + AMP + N-[(R)-4-phosphonatopantothenoyl]-L-cysteinate ⇌ ATP + (R)-4'-phosphopantothenate + L-cysteine zwitterion | intracellular | 6.3.2.5 | Ajs_1001 | -
(R)-4'-Phosphopantothenate:L-cysteine ligase | (R)-4'-phosphopantothenate + L-cysteine zwitterion + CTP(3-) ⇌ H(+) + diphosphate(3-) + CMP + N-[(R)-4-phosphonatopantothenoyl]-L-cysteinate | intracellular | 6.3.2.5 | Ajs_1001 or MetaCyc_GHWE_1008_MONOMER | -
ATP:pantothenate 4'-phosphotransferase | H(+) + N-[(R)-4-phosphonatopantothenoyl]-L-cysteinate + ADP ⇌ ATP + N-[(R)-pantothenoyl]-L-cysteinate | intracellular | 2.7.1.33 | Ajs_0534 | -
ATP:pantothenate 4'-phosphotransferase | H(+) + (R)-4'-phosphopantothenate + ADP ⇌ ATP + (R)-pantothenate | intracellular | 2.7.1.33 | Ajs_0534 or MetaCyc_GHWE_536_MONOMER | -

Genes: Ajs_0182, Ajs_3207, MetaCyc_GHWE_182_MONOMER, Ajs_1071, Ajs_1072, MetaCyc_GHWE_1078_MONOMER, MetaCyc_GHWE_1079_MONOMER, Ajs_1769, Ajs_1770, Ajs_2520, MetaCyc_GHWE_1792_MONOMER, MetaCyc_GHWE_1793_MONOMER, MetaCyc_GHWE_2552_MONOMER, Ajs_3500, MetaCyc_GHWE_3545_MONOMER, Ajs_3494, MetaCyc_GHWE_3539_MONOMER, Ajs_0802, MetaCyc_GHWE_805_MONOMER, Ajs_3262, Ajs_3071, MetaCyc_GHWE_3113_MONOMER, MetaCyc_GHWE_3305_MONOMER, Ajs_0534, Ajs_1001, MetaCyc_GHWE_1008_MONOMER, MetaCyc_GHWE_536_MONOMER, Ajs_3139, MetaCyc_GHWE_3181_MONOMER, Ajs_3499, MetaCyc_GHWE_3544_MONOMER, Ajs_1771, MetaCyc_GHWE_1794_MONOMER, Ajs_3516, MetaCyc_GHWE_3561_MONOMER, MetaCyc_GHWE_2369_MONOMER

Subsystem: Pantothenate and CoA biosynthesis